IMP biosynthesis via salvage pathway in Grimontia marina

Class: Purine metabolism. Proteins placed by automatic annotation (unreviewed entries).

Sub-pathway: IMP from hypoxanthine
Step 1 of 1: hypoxanthine phosphoribosyltransferase (EC 2.4.2.8). Genes: hpt (GMA8713_00470, A0A128EUC2)
  GMP + diphosphate = guanine + 5-phospho-alpha-D-ribose 1-diphosphate [RHEA:25424]
  IMP + diphosphate = hypoxanthine + 5-phospho-alpha-D-ribose 1-diphosphate [RHEA:17973]

Sub-pathway: IMP from inosine
Step 1 of 1: inosine kinase (EC 2.7.1.73). Genes: gsk (GMA8713_00180, A0A128ESA6)
  inosine + ATP = IMP + ADP + H(+) [RHEA:21140]
  guanosine + ATP = GMP + ADP + H(+) [RHEA:27710]
